Glutathione metabolism in Enterococcus faecalis ERR2230129
Subsystem of AGORA2 Enterococcus faecalis ERR2230129, a genome-scale metabolic model of Enterococcus faecalis ERR2230129, version 2.01. It holds 4 reactions and 4 genes.

1. Alanyl Aminopeptidase (Cys-Gly), EC 3.4.11.1, 3.4.11.2, 3.4.11.23, 3.4.13.-, 3.4.13.18
   L-cysteinylglycine + H2O -> L-cysteine + Glycine  (cytosol)
   Genes: ERR2230129.contigs.RAST.CDS.995 or ERR2230129.contigs.RAST.CDS.1122

2. Gamma-Glutamylcysteine Synthetase, EC 6.3.2.2
   ATP + L-cysteine + L-glutamate -> ADP + gamma-L-Glutamyl-L-cysteine + H+ + phosphate  (cytosol)
   Genes: ERR2230129.contigs.RAST.CDS.132

3. Glutathione Synthetase, EC 6.3.2.3
   ATP + gamma-L-Glutamyl-L-cysteine + Glycine -> ADP + Reduced glutathione + H+ + phosphate  (cytosol)
   Genes: ERR2230129.contigs.RAST.CDS.132

4. glutathione disulfide reductase, EC 1.8.1.7
   2 Reduced glutathione + NADP+ <-> Oxidized glutathione + H+ + NADPH  (cytosol)
   Genes: ERR2230129.contigs.RAST.CDS.68

Genes: ERR2230129.contigs.RAST.CDS.995, ERR2230129.contigs.RAST.CDS.1122, ERR2230129.contigs.RAST.CDS.132, ERR2230129.contigs.RAST.CDS.68